Organism: Leptospira borgpetersenii serovar Hardjo-bovis str. JB197. Proteins placed by automatic annotation (unreviewed entries).

Sub-pathway: CoA from (R)-pantothenate
Step 5 of 5: dephospho-CoA kinase (EC 2.7.1.24). Genes: coaE (LBJ_0653, Q04UU0)
  3'-dephospho-CoA + ATP = ADP + CoA + H(+) [RHEA:18245]

Pathway: coenzyme A biosynthesis (cofactor biosynthesis) in Leptospira borgpetersenii serovar Hardjo-bovis str. JB197.
